Tetrahydrofolate interconversion in Desulfocurvibacter africanus subsp. africanus str. Walvis Bay

Class: One-carbon metabolism. Proteins placed by automatic annotation (unreviewed entries).

Member: glycine hydroxymethyltransferase (EC 2.1.2.1). Genes: glyA (Desaf_2346, F3YXW8)
  (6R)-5,10-methylene-5,6,7,8-tetrahydrofolate + glycine + H2O = (6S)-5,6,7,8-tetrahydrofolate + L-serine [RHEA:15481]
Member: methylenetetrahydrofolate reductase (NADH) (EC 1.5.1.54); methylenetetrahydrofolate reductase [NAD(P)H] (EC 1.5.1.20). Genes: Desaf_0030 (F3YV77)
  (6S)-5-methyl-5,6,7,8-tetrahydrofolate + NAD(+) = (6R)-5,10-methylene-5,6,7,8-tetrahydrofolate + NADH + H(+) [RHEA:19821]
Member: methylenetetrahydrofolate dehydrogenase (NADP(+)) (EC 1.5.1.5); methenyltetrahydrofolate cyclohydrolase (EC 3.5.4.9). Genes: folD (Desaf_0472, F3YUE4)
  (6R)-5,10-methylene-5,6,7,8-tetrahydrofolate + NADP(+) = (6R)-5,10-methenyltetrahydrofolate + NADPH [RHEA:22812]
  (6R)-5,10-methenyltetrahydrofolate + H2O = (6R)-10-formyltetrahydrofolate + H(+) [RHEA:23700]
